Thiamine metabolism - Caldicellulosiruptor obsidiansis
KEGG pathway cob00730
Organism: Caldicellulosiruptor obsidiansis (Prokaryotes > Bacteria > other Bacillota > Caldicellulosiruptor)
Genes are placed on KEGG's reference pathway by orthology. The organism may not use every step.
Class: Metabolism > Metabolism of cofactors and vitamins

[Thiamine biosynthesis, prokaryotes, AIR (+ DXP/tyrosine) => TMP/TPP (module M00127, partly present)]
1. Sulfur-carrier protein => Adenylyl-[sulfur-carrier protein]. Sulfur-carrier protein + ATP <=> Adenylyl-[sulfur-carrier protein] + Diphosphate (R07459, EC 2.7.7.73). Catalysed by sulfur carrier protein ThiS adenylyltransferase: COB47_0338.
2. Adenylyl-[sulfur-carrier protein] => Thiocarboxy-[sulfur-carrier protein]. [Enzyme]-S-sulfanylcysteine + Adenylyl-[sulfur-carrier protein] + Reduced acceptor <=> AMP + Thiocarboxy-[sulfur-carrier protein] + [Enzyme]-cysteine + Acceptor (R07461, EC 2.8.1.4). Catalysed by tRNA uracil 4-sulfurtransferase: COB47_1008.
3. New starting compound: L-Tyrosine => Iminoglycine. L-Tyrosine + S-Adenosyl-L-methionine + Reduced acceptor <=> Iminoglycine + 4-Cresol + 5'-Deoxyadenosine + L-Methionine + Acceptor (R10246, EC 4.1.99.19). Catalysed by 2-iminoacetate synthase: COB47_0160, COB47_0337.
4. 1-Deoxy-D-xylulose 5-phosphate + Iminoglycine + Thiocarboxy-[sulfur-carrier protein] => 2-[(2R,5Z)-2-Carboxy-4-methylthiazol-5(2H)-ylidene]ethyl phosphate. 1-Deoxy-D-xylulose 5-phosphate + Iminoglycine + Thiocarboxy-[sulfur-carrier protein] <=> 2-[(2R,5Z)-2-Carboxy-4-methylthiazol-5(2H)-ylidene]ethyl phosphate + Sulfur-carrier protein + 2 H2O (R10247, EC 2.8.1.10). Catalysed by thiazole synthase: COB47_0336.
5. 2-[(2R,5Z)-2-Carboxy-4-methylthiazol-5(2H)-ylidene]ethyl phosphate => 2-(2-Carboxy-4-methylthiazol-5-yl)ethyl phosphate. Reaction R09977. No gene is listed for this step.
6. New starting compound: Aminoimidazole ribotide => 4-Amino-2-methyl-5-(phosphooxymethyl)pyrimidine. Aminoimidazole ribotide + S-Adenosyl-L-methionine <=> 4-Amino-2-methyl-5-(phosphooxymethyl)pyrimidine + 5'-Deoxyadenosine + L-Methionine + Formate + CO (R03472, EC 4.1.99.17). Catalysed by phosphomethylpyrimidine synthase: COB47_0340.
7. 4-Amino-2-methyl-5-(phosphooxymethyl)pyrimidine => 4-Amino-5-hydroxymethyl-2-methylpyrimidine diphosphate. ATP + 4-Amino-2-methyl-5-(phosphooxymethyl)pyrimidine <=> ADP + 4-Amino-5-hydroxymethyl-2-methylpyrimidine diphosphate (R04509, EC 2.7.4.7). Catalysed by hydroxymethylpyrimidine/phosphomethylpyrimidine kinase: COB47_0341.
8. 4-Amino-5-hydroxymethyl-2-methylpyrimidine diphosphate + 2-(2-Carboxy-4-methylthiazol-5-yl)ethyl phosphate => Thiamin monophosphate. 4-Amino-5-hydroxymethyl-2-methylpyrimidine diphosphate + 2-(2-Carboxy-4-methylthiazol-5-yl)ethyl phosphate <=> Thiamin monophosphate + Diphosphate + CO2 (R10712, EC 2.5.1.3). Catalysed by thiamine-phosphate pyrophosphorylase: COB47_0339.
9. Thiamin monophosphate => Thiamin diphosphate. Reaction R00617. No gene is listed for this step.

[Thiamine salvage pathway, HMP/HET => TMP (module M00899, partly present)]
1. 5-(2-Hydroxyethyl)-4-methylthiazole => 4-Methyl-5-(2-phosphooxyethyl)thiazole. Reaction R04448. No gene is listed for this step.
2. New starting compound: 4-Amino-5-hydroxymethyl-2-methylpyrimidine => 4-Amino-2-methyl-5-(phosphooxymethyl)pyrimidine. ATP + 4-Amino-5-hydroxymethyl-2-methylpyrimidine <=> ADP + 4-Amino-2-methyl-5-(phosphooxymethyl)pyrimidine (R03471, EC 2.7.1.49). Catalysed by hydroxymethylpyrimidine/phosphomethylpyrimidine kinase: COB47_0341.
3. 4-Amino-2-methyl-5-(phosphooxymethyl)pyrimidine => 4-Amino-5-hydroxymethyl-2-methylpyrimidine diphosphate. Reaction R04509 (COB47_0341), as in step 7 of module M00127.
4. 4-Amino-5-hydroxymethyl-2-methylpyrimidine diphosphate + 4-Methyl-5-(2-phosphooxyethyl)thiazole => Thiamin monophosphate. 4-Amino-5-hydroxymethyl-2-methylpyrimidine diphosphate + 4-Methyl-5-(2-phosphooxyethyl)thiazole <=> Diphosphate + Thiamin monophosphate (R03223, EC 2.5.1.3). Catalysed by thiamine-phosphate pyrophosphorylase: COB47_0339.

[Further reactions]
- Thiamin monophosphate => Thiamine. Thiamin monophosphate + H2O <=> Thiamine + Orthophosphate (R02135, EC 3.1.3.1, 3.1.3.100). Catalysed by alkaline phosphatase: COB47_2320; ribosome biogenesis GTPase / thiamine phosphate phosphatase: COB47_1479.
- Thiamine => Thiamin diphosphate. ATP + Thiamine <=> AMP + Thiamin diphosphate (R00619, EC 2.7.6.2). Catalysed by thiamine pyrophosphokinase: COB47_1618.
- Thiamin diphosphate => Thiamin monophosphate. Thiamin diphosphate + H2O <=> Thiamin monophosphate + Orthophosphate (R00615, EC 3.6.1.-). Catalysed by ribosome biogenesis GTPase / thiamine phosphate phosphatase: COB47_1479.
- Thiamin diphosphate => Thiamin triphosphate. Thiamin diphosphate + ADP <=> Thiamin triphosphate + AMP (R11319, EC 2.7.4.3). Catalysed by adenylate kinase: COB47_0859.
- D-Glyceraldehyde 3-phosphate + Pyruvate => 1-Deoxy-D-xylulose 5-phosphate. Pyruvate + D-Glyceraldehyde 3-phosphate <=> 1-Deoxy-D-xylulose 5-phosphate + CO2 (R05636, EC 2.2.1.7). Catalysed by 1-deoxy-D-xylulose-5-phosphate synthase: COB47_1269.
- [Enzyme]-cysteine + L-Cysteine => [Enzyme]-S-sulfanylcysteine. [Enzyme]-cysteine + L-Cysteine <=> [Enzyme]-S-sulfanylcysteine + L-Alanine (R07460, EC 2.8.1.7). Catalysed by cysteine desulfurase: COB47_1007, COB47_0870.
